# Ptk2
Organism: Rattus norvegicus (translated from human by orthology)
Modification: phosphorylation

Substrates and sites (the sources may list a subunit or partner of the modifying enzyme):
- Actn1: Tyr12 [HPRD, KEA, PhosphoNetworks, PhosphoSite, REACH, SIGNOR, Sparser, dbPTM, phosphoELM; PMID 11369769, 16291744, 19229129, 20159040, 23454549, 25860875, 29642469, 34099805]; Tyr12 [SIGNOR; PMID 11369769, 23454549]
- Actn4: Tyr4 [SIGNOR; PMID 23454549]; Tyr31 [SIGNOR; PMID 23454549]; Tyr31 [SIGNOR; PMID 23454549]; Tyr265 [SIGNOR; PMID 23454549]; Tyr265 [SIGNOR; PMID 23454549]
- Bcar1: Tyr169 [PhosphoSite]; Tyr263 [PhosphoSite]; Tyr263 [PhosphoSite]; Tyr414 [PhosphoSite, REACH; PMID 19138410, 24939893]; Tyr508 [PhosphoSite, REACH; PMID 19138410, 24939893]; Tyr751 [KEA; PMID 11604500, 12480533, 12972425, 8670206]; Tyr762 [PhosphoSite, SIGNOR; PMID 11604500]; Tyr762 [HPRD, KEA, PhosphoSite, SIGNOR; PMID 12119061, 9360968, 9360983, 11604500, 8621540]; Tyr764 [PhosphoSite, SIGNOR; PMID 11604500]; Tyr764 [HPRD, KEA, SIGNOR; PMID 9360983, 11604500]
- Cldn11: Tyr191 [PhosphoSite]; Tyr192 [PhosphoSite]
- Ctnnb1: Tyr142 [PhosphoSite, REACH, SIGNOR, Sparser; PMID 22264731, 26274564, 27292568, 28057793, 28067792, 30134553]
- Cttn: Tyr384 [SIGNOR; PMID 22952866]; Tyr429 [SIGNOR; PMID 22952866]; Tyr445 [SIGNOR; PMID 22952866]
- Git1: Tyr330 [PhosphoSite]
- Gsk3b: Tyr216 [PhosphoSite, REACH, Sparser; PMID 26274564, 29610281, 32693109]
- NP+001102447: Tyr773 [PhosphoSite]
- Ptk2: Tyr397 [BEL-Large-Corpus, HPRD, KEA, Li2012, PhosphoSite, REACH, RLIMS-P, Reactome, SIGNOR, Sparser, phosphoELM; PMID 11314030, 12370821, 17016520, 20068231, 7509446, 7529876, 11602246, 15494733, 15611085, 17192257, 10047444, 10373530, 10385525, 10400703, 10430888, 10769034, 10791986, 10794722, 10816598, 10973994, 11278488, 11279163, 11313859, 11448998, 11468287, 11468295, 11787067, 11909938, 11943680, 12021278, 12083796, 12215217, 12391143, 12515828, 12531888, 12730223, 12738990, 12838315, 12876277, 12876384, 14604860, 14610060, 15302877, 15598735, 15617524, 15817454, 15967814, 16153436, 16195476, 16473349, 16728403, 16889663, 16917494, 17117420, 17303567, 17431114, 17524523, 17667909, 17828307, 18021457, 18171471, 18347068, 18349846, 18382658, 18562041, 18774960, 18793427, 18989950, 19030106, 19055942, 19138410, 19268501, 19272169, 19294408, 19297531, 19568240, 19668595, 19671193, 19695571, 19740433, 19776009, 19883375, 19923420, 20021699, 20308429, 20357007, 20530207, 20581846, 20616959, 20618991, 20724588, 20847951, 20955590, 21068464, 21119598, 21209368, 21281808, 21283581, 21289086, 21291406, 21318151, 21347357, 21350583, 21357465, 21401419, 21716326, 21887232, 21969470, 22022542, 22069492, 22070920, 22078467, 22105351, 22174684, 22204307, 22216254, 22264731, 22270917, 22276220, 22319618, 22402131, 22487216, 22505934, 22523556, 22710722, 22810307, 22814579, 22824793, 22880041, 22900044, 22900166, 22919583, 22952866, 22983197, 23028449, 23118988, 23209645, 23243059, 23264741, 23485561, 23515360, 23642017, 23721490, 23762397, 23792569, 23799510, 23812425, 23824717, 23985318, 24039841, 24040310, 24043698, 24043700, 24080910, 24091658, 24142503, 24169345, 24204647, 24260201, 24290759, 24360952, 24381802, 24637722, 24681892, 24703465, 24736807, 24772088, 24816556, 24858039, 24894151, 24911159, 25100946, 25193659, 25193862, 25226367, 25280866, 25300309, 25351103, 25415317, 25420768, 25611393, 25612833, 25868388, 25889845, 25918719, 25940440, 25942420, 25980494, 26068982, 26110647, 26186725, 26216901, 26294392, 26365310, 26381822, 26393679, 26406376, 26456697, 26501082, 26509633, 26517117, 26517238, 26542021, 26544178, 26549523, 26640543, 26689988, 26700725, 26833789, 26842895, 26848618, 26866924, 26893679, 26961176, 26975850, 26980710, 26984511, 26988603, 27022510, 27041993, 27127174, 27141946, 27176481, 27233075, 27244251, 27248472, 27306643, 27336608, 27402964, 27428469, 27438371, 27460083, 27542844, 27567948, 27602495, 27611942, 27708220, 27790061, 27796369, 27980455, 28067792, 28070224, 28108732, 28124908, 28188308, 28202937, 28222177, 28348210, 28360858, 28361970, 28367061, 28445805, 28688145, 28782937, 28956212, 29021002, 29351412, 29435030, 30187999, 30728047, 31811703, 7479864, 8824286, 8832401, 8941336, 9032297, 9148935, 9334354, 9374543, 9416004, 9425168, 9813103, 9864370]; Tyr397 [PhosphoSite, SIGNOR; PMID 10816598, 17828307]; Tyr407 [KEA, PhosphoSite, RLIMS-P, SIGNOR; PMID 15561106, 15694384, 17117420, 9790958]; Tyr407 [SIGNOR; PMID 15694384]; Tyr576 [KEA, PhosphoSite, REACH, RLIMS-P, SIGNOR, phosphoELM; PMID 15561106, 16153436, 17192257, 7529876, 9507031, 10791986, 15694384, 20655298, 21716326, 25705585, 26247733, 27708220, 28360858, 28926938, 33731845]; Tyr576 [SIGNOR; PMID 15694384, 7529876]; Tyr577 [KEA, PhosphoSite, REACH, RLIMS-P, SIGNOR, phosphoELM; PMID 16153436, 7529876, 9507031, 15694384, 26247733, 28360858, 28926938, 33731845, 9790958]; Tyr577 [SIGNOR; PMID 15694384, 7529876]; Tyr861 [REACH, RLIMS-P, SIGNOR, Sparser; PMID 11839732, 15694384, 17667909, 21291406, 21682918, 21852560, 25868388, 28416479, 28956212]; Tyr861 [SIGNOR; PMID 15694384]; Tyr928 [HPRD, KEA, Li2012, REACH, RLIMS-P; PMID 7997267, 8816475, 12370821, 11468287, 11839732, 14604860, 19494199, 21852560, 22710722, 27956712, 28416479, 9148935]
- Pxn: Tyr31 [BEL-Large-Corpus, HPRD, KEA, Li2012, NCI-PID, PhosphoSite, REACH, RLIMS-P, SIGNOR, Sparser, phosphoELM; PMID 11337490, 9658172, 10823820, 11774284, 12408869, 15107421, 15572663, 15817476, 16254239, 7537852, 10354709, 15212693, 15688067, 18713649, 19543320, 20473365, 20655620, 21281572, 22638989, 23936270, 24364863, 24642576, 25405379, 26053221, 26700725, 27402964, 27542844, 27669437, 27708220, 33823745, 7963537]; Tyr31 [SIGNOR; PMID 15688067]; Tyr118 [BEL-Large-Corpus, HPRD, KEA, Li2012, NCI-PID, PhosphoSite, REACH, RLIMS-P, SIGNOR, Sparser, phosphoELM; PMID 17389395, 18669648, 18707149, 20068231, 9230116, 11774284, 15107421, 15572663, 15592455, 15817476, 16094384, 16254239, 7537852, 7615549, 10354709, 15212693, 15688067, 18713649, 19138410, 19543320, 20473365, 20655620, 21281572, 22044652, 22581436, 22638989, 23209645, 23936270, 24364863, 24885567, 25226367, 25268803, 25405379, 26053221, 26546726, 26700725, 27402964, 27542844, 27669437, 27708220, 28068967, 28214467, 28373581, 28427224, 28928239, 29127427, 30393912, 30571746, 33823745, 7963537]; Tyr118 [SIGNOR; PMID 15688067]
- Ret: Tyr906 [SIGNOR; PMID 21454698]; Tyr906 [HPRD, PhosphoSite, SIGNOR, phosphoELM; PMID 21454698]
- Sh3gl1: Tyr315 [SIGNOR; PMID 16054026]
- Shc1: Tyr313 [SIGNOR; PMID 9566877]; Tyr313 [SIGNOR; PMID 9566877]; Tyr423 [SIGNOR; PMID 9566877]
- Src: Tyr419 [SIGNOR; PMID 17828307]; Tyr419 [NCI-PID, REACH, RLIMS-P, SIGNOR, Sparser; PMID 15277544, 15485841, 16679515, 17828307, 20955590, 22766276, 25724666, 28213315, 29036202, 31246957, 31940873, 32352989, 35257717]
- Trio: Tyr2797 [SIGNOR; PMID 12551902]
- Wasl: Tyr253 [NCI-PID, PhosphoSite, REACH, RLIMS-P, Reactome, Sparser, dbPTM; PMID 14676198, 21857884, 31916311, 16257963, 17389395, 18083107, 19534553]
- XP+006230684: Tyr421 [PhosphoSite, REACH, RLIMS-P, SIGNOR, Sparser; PMID 22952866]; Tyr466 [PhosphoSite, REACH, SIGNOR, Sparser; PMID 22952866]; Tyr482 [PhosphoSite, REACH, SIGNOR, Sparser; PMID 22952866]